Translation factors in Acidilobus saccharovorans 345-15

Genome GCF_000144915.1 (Crenarchaeota); 14 of 21 orthologous groups present.

- SUI1, Translation initiation factor 1 (eIF-1/SUI1) (COG0023): ASAC_RS00700 (WP_013266060.1, 101 aa)
- Efp, Translation elongation factor P (EF-P)/translation initiation factor 5A (eIF-5A) (COG0231): ASAC_RS06320 (WP_013267163.1, 136 aa)
- InfA, Translation initiation factor IF-1 (COG0361): ASAC_RS06900 (WP_013267279.1, 110 aa)
- FusA, Translation elongation factor EF-G, a GTPase (COG0480): ASAC_RS02015 (WP_048812735.1, 737 aa)
- InfB, Translation initiation factor IF-2, a GTPase (COG0532): ASAC_RS05535 (WP_013267011.1, 609 aa)
- SUI2, Translation initiation factor 2, alpha subunit (eIF-2alpha) (COG1093): ASAC_RS01045 (WP_013266122.1, 269 aa)
- GCD2, Translation initiation factor 2B subunit, eIF-2B alpha/beta/delta family (COG1184): ASAC_RS02575 (WP_013266421.1, 294 aa)
- eRF1, Peptide chain release factor 1 (eRF1) (COG1503): ASAC_RS01440 (WP_173072223.1, 376 aa)
- GCD7, Translation initiation factor 2, beta subunit (eIF-2beta)/eIF-5 N-terminal domain (COG1601): ASAC_RS01375 (WP_238523619.1, 143 aa)
- TIF6, Translation initiation factor 6 (eIF-6) (COG1976): ASAC_RS05715 (WP_013267046.1, 226 aa)
- EFB1, Translation elongation factor EF-1beta (COG2092): ASAC_RS00860 (WP_048812699.1, 91 aa)
- SelB, Selenocysteine-specific translation elongation factor SelB (COG3276): ASAC_RS05150 (WP_158303792.1, 274 aa)
- TEF1, Translation elongation factor EF-1alpha (GTPase) (COG5256): ASAC_RS05995 (WP_013267100.1, 436 aa)
- GCD11, Translation initiation factor 2, gamma subunit (eIF-2gamma, GTPase) (COG5257): ASAC_RS05555 (WP_013267014.1, 424 aa)
Not found in this genome: TufA (COG0050), Pth (COG0193), PrfA (COG0216), Tsf (COG0264), InfC (COG0290), PrfB (COG1186), PrfC (COG4108)
